Betaine biosynthesis via choline pathway in Pseudomonas graminis

Class: Amine and polyamine biosynthesis. Proteins placed by automatic annotation (unreviewed entries).

Sub-pathway: betaine from betaine aldehyde
Step 1 of 1: betaine-aldehyde dehydrogenase (EC 1.2.1.8); choline dehydrogenase (EC 1.1.99.1). Genes: betA (FX982_01952, A0A6M8MGJ7)
  betaine aldehyde + NAD(+) + H2O = glycine betaine + NADH + 2 H(+) [RHEA:15305]
  choline + A = betaine aldehyde + AH2 [RHEA:17433]
Step 1 of 1: betaine-aldehyde dehydrogenase (EC 1.2.1.8). Genes: betB (FX982_01953, A0A6M8MUV8)
  betaine aldehyde + NAD(+) + H2O = glycine betaine + NADH + 2 H(+) [RHEA:15305]
  betaine aldehyde + NADP(+) + H2O = glycine betaine + NADPH + 2 H(+) [RHEA:30067]

Not placed at a step:
Other members. Genes: betI (FX982_01954, A0A6M8MQP8)
